Wybutosine-tRNA(Phe) biosynthesis in Nannospalax galili

Class: tRNA modification. Proteins placed by automatic annotation (unreviewed entries).

Member: tRNA 4-demethylwyosine synthase (AdoMet-dependent) (EC 4.1.3.44). Genes: LOC103738938 (A0A8C6W2L0)
  N(1)-methylguanosine(37) in tRNA(Phe) + pyruvate + S-adenosyl-L-methionine = 4-demethylwyosine(37) in tRNA(Phe) + 5'-deoxyadenosine + L-methionine + CO2 + H2O [RHEA:36347]
Member: tRNA(Phe) 7-[(3-amino-3-carboxypropyl)-4-demethylwyosine(37)-N(4)]-methyltransferase (EC 2.1.1.282). Genes: Tyw3 (A0A8C6W1D8)
  4-demethyl-7-[(3S)-3-amino-3-carboxypropyl]wyosine(37) in tRNA(Phe) + S-adenosyl-L-methionine = 7-[(3S)-3-amino-3-carboxypropyl]wyosine(37) in tRNA(Phe) + S-adenosyl-L-homocysteine + H(+) [RHEA:36635]
Other members. Genes: ENSNGAG00000010492.1 (A0A8C6W4G3)
